A KEGG organism pathway
Organism: Solanum stenotomum (Eukaryotes > Plants > Eudicots > Nightshade family)
Genes are placed on KEGG's reference pathway by orthology. The organism may not use every step.

Reactions
3,4-Dihydroxy-L-phenylalanine => 4,5-seco-Dopa. 3,4-Dihydroxy-L-phenylalanine + Oxygen <=> 4,5-seco-Dopa (R08836, EC 1.13.11.-). Catalysed by 4,5-DOPA dioxygenase extradiol: 125845094, 125853491.
3,4-Dihydroxy-L-phenylalanine => Dopamine. 3,4-Dihydroxy-L-phenylalanine <=> Dopamine + CO2 (R02080, EC 4.1.1.28). Catalysed by aromatic-L-amino-acid/L-tryptophan decarboxylase: 125870159, 125876172, 125876574.

Compounds on the reference map, across all species
L-Tyrosine; 3,4-Dihydroxy-L-phenylalanine; Dopamine; 3-Methoxytyramine; 2-Carboxy-2,3-dihydro-5,6-dihydroxyindole; Amaranthin; Betalamic acid; Betanidin; Betanin; Celosianin II; Dopaxanthin; Gomphrenin-I; Lampranthin II; Miraxanthin-V; Portulacaxanthin II; cyclo-Dopa 5-O-glucoside; cyclo-Dopa-glucuronylglucoside; Dopaxanthin quinone; 3-Methoxytyramine-betaxanthin; Dopamine quinone; 2-Descarboxy-cyclo-dopa; 2-Descarboxy-betanidin; 4,5-seco-Dopa

The pathway described above: Betalain biosynthesis - Solanum stenotomum
KEGG pathway sstn00965
Class: Metabolism > Biosynthesis of other secondary metabolites

Betalains are water-soluble nitrogen-containing pigments that are present in plants belonging to the order Caryophyllales (such as cactus and amaranth families) and in higher fungi. They contain betalamic acid as the chromophore and are classified into two types: betacyanins and betaxanthins. Betacyanins contain a cyclo-DOPA residue and exhibit red/violet coloration, while betaxanthins contain different amino acids or amino side chains and exhibit a yellow/orange coloration. The condensation of betalamic acid with amino acids (including cyclo-DOPA or amines) in plants is a spontaneous reaction, not an enzyme-catalyzed reaction.

Related pathways
Phenylalanine, tyrosine and tryptophan biosynthesis
